AGORA2 Bosea thiooxidans DSM 9653: Heme synthesis
Organism: Bosea thiooxidans DSM 9653
8 reactions and 7 genes.

1. Ferrochelatase, Cytosol
   Fe2+ + Protoporphyrin → 2 H+ + Protoheme  (cytosol)
   Genes: B5Y19_RS04535

2. Heme O synthase, EC 2.5.1.-
   Farnesyl diphosphate + H2O + Protoheme → Heme O + Diphosphate  (cytosol)
   Genes: B5Y19_RS08560

3. glutamate-1-semialdehyde aminotransferase, EC 5.4.3.8
   L-Glutamate 1-semialdehyde ⇌ 5-Amino-4-oxopentanoate  (cytosol)
   Genes: B5Y19_RS15555

4. Porphobilinogen Synthase, EC 4.2.1.24
   2 5-Amino-4-oxopentanoate → 2 H2O + H+ + Porphobilinogen  (cytosol)
   Genes: B5Y19_RS18405

5. Hydroxymethylbilane Synthase, EC 2.5.1.61, 4.3.1.8
   H2O + 4 Porphobilinogen → Hydroxymethylbilane + 4 Ammonium  (cytosol)
   Genes: B5Y19_RS09255

6. Uroporphyrinogen Decarboxylase (Uroporphyrinogen Iii), EC 4.1.1.37
   4 H+ + Uroporphyrinogen III → 4 CO2 + Coproporphyrinogen III  (cytosol)
   Genes: B5Y19_RS24800

7. Coproporphyrinogen Oxidase (O2 Required), EC 1.3.3.3
   Coproporphyrinogen III + 2 H+ + O2 → 2 CO2 + 2 H2O + Protoporphyrinogen IX  (cytosol)
   Genes: B5Y19_RS02560

8. uroporphyrinogen decarboxylase (uroporphyrinogen I), EC 4.1.1.37
   UroporphyrinogenI + 4 H+ → 4 CO2 + Coproporphyrinogen I  (cytosol)
   Genes: B5Y19_RS24800